Clusters of the STRING functional association network
Organism: Streptomyces sclerotialus

Mixed, incl. Aminopeptidase activity, and Protein catabolic process: GCA_000720555_00107; GCA_000720555_00466; GCA_000720555_00487; GCA_000720555_00560; GCA_000720555_02687; GCA_000720555_02915; GCA_000720555_02934; GCA_000720555_02935; GCA_000720555_02936; GCA_000720555_02937; GCA_000720555_02949; GCA_000720555_03096; GCA_000720555_03105; GCA_000720555_03214; GCA_000720555_03217; GCA_000720555_03312; GCA_000720555_03425; GCA_000720555_03426; GCA_000720555_03427; GCA_000720555_03429; GCA_000720555_03467; GCA_000720555_03512; GCA_000720555_03671; GCA_000720555_04300; GCA_000720555_04431; GCA_000720555_04463; GCA_000720555_04525; GCA_000720555_04526; GCA_000720555_04527; GCA_000720555_04528; GCA_000720555_04530; GCA_000720555_04717; GCA_000720555_04718; GCA_000720555_04721; GCA_000720555_04722; GCA_000720555_05258; GCA_000720555_05415; GCA_000720555_06034; GCA_000720555_06509; GCA_000720555_06510; GCA_000720555_06511; GCA_000720555_06515; GCA_000720555_06947
Mixed, incl. Aminopeptidase, and Lon protease (S16) C-terminal proteolytic domain: GCA_000720555_00466; GCA_000720555_00487; GCA_000720555_00560; GCA_000720555_02934; GCA_000720555_02935; GCA_000720555_02936; GCA_000720555_02937; GCA_000720555_02949; GCA_000720555_03096; GCA_000720555_03105; GCA_000720555_03214; GCA_000720555_03217; GCA_000720555_03312; GCA_000720555_03429; GCA_000720555_03467; GCA_000720555_03512; GCA_000720555_03671; GCA_000720555_04300; GCA_000720555_04431; GCA_000720555_04463; GCA_000720555_04717; GCA_000720555_04718; GCA_000720555_04721; GCA_000720555_04722; GCA_000720555_05258; GCA_000720555_05415; GCA_000720555_06034; GCA_000720555_06509; GCA_000720555_06510; GCA_000720555_06511; GCA_000720555_06515; GCA_000720555_06947
Mixed, incl. Aminopeptidase, and Dinitrosyl-iron complex binding: GCA_000720555_00466; GCA_000720555_00487; GCA_000720555_00560; GCA_000720555_02949; GCA_000720555_03096; GCA_000720555_03105; GCA_000720555_03214; GCA_000720555_03217; GCA_000720555_03312; GCA_000720555_03429; GCA_000720555_03467; GCA_000720555_03512; GCA_000720555_03671; GCA_000720555_04300; GCA_000720555_04431; GCA_000720555_04463; GCA_000720555_04717; GCA_000720555_04718; GCA_000720555_04721; GCA_000720555_04722; GCA_000720555_05258; GCA_000720555_05415; GCA_000720555_06034; GCA_000720555_06947
Mixed, incl. Aminopeptidase, and Tripeptidase activity: GCA_000720555_00560; GCA_000720555_02949; GCA_000720555_03096; GCA_000720555_03105; GCA_000720555_03214; GCA_000720555_03217; GCA_000720555_03312; GCA_000720555_03467; GCA_000720555_03512; GCA_000720555_03671; GCA_000720555_04300; GCA_000720555_04431; GCA_000720555_04463; GCA_000720555_05258; GCA_000720555_05415; GCA_000720555_06034; GCA_000720555_06947
Mostly uncharacterized, incl. Tripeptidase activity, and Regulation of translational elongation: GCA_000720555_00560; GCA_000720555_02949; GCA_000720555_03214; GCA_000720555_03217; GCA_000720555_03467; GCA_000720555_03512; GCA_000720555_04300; GCA_000720555_04431; GCA_000720555_04463; GCA_000720555_05258; GCA_000720555_05415; GCA_000720555_06034
Mixed, incl. Dinitrosyl-iron complex binding, and Endodeoxyribonuclease activity: GCA_000720555_02949; GCA_000720555_03214; GCA_000720555_03217; GCA_000720555_05258; GCA_000720555_05415
ERAP1-like C-terminal domain, and Metalloaminopeptidase activity: GCA_000720555_03096; GCA_000720555_03105; GCA_000720555_03312; GCA_000720555_03671; GCA_000720555_06947
Helicase associated domain (HA2)  Add an annotation, and Response to cold: GCA_000720555_00835; GCA_000720555_04754; GCA_000720555_05289; GCA_000720555_06500; GCA_000720555_06708; GCA_000720555_06928
Mixed, incl. Ferritin-like domain, and Methylthiotransferase activity: GCA_000720555_00107; GCA_000720555_02687; GCA_000720555_02915; GCA_000720555_04525; GCA_000720555_04526; GCA_000720555_04527; GCA_000720555_04528; GCA_000720555_04530
Mixed, incl. Lipoic acid metabolism: GCA_000720555_02445; GCA_000720555_04089; GCA_000720555_04090; GCA_000720555_04091; GCA_000720555_04092; GCA_000720555_04093
Mixed, incl. Bacterial protein of unknown function (DUF881), and Nickel cation transport: GCA_000720555_03367; GCA_000720555_03368; GCA_000720555_03369; GCA_000720555_03371; GCA_000720555_03372; GCA_000720555_05619; GCA_000720555_05620; GCA_000720555_06997; GCA_000720555_07137; GCA_000720555_07138; GCA_000720555_07139; GCA_000720555_07141; GCA_000720555_07142; GCA_000720555_07143
Bacterial protein of unknown function (DUF881), and Helix_turn_helix, mercury resistance: GCA_000720555_07137; GCA_000720555_07138; GCA_000720555_07139; GCA_000720555_07141; GCA_000720555_07142; GCA_000720555_07143
Mixed, incl. Nickel cation transport, and Modulation by symbiont of host immune response: GCA_000720555_03367; GCA_000720555_03368; GCA_000720555_03369; GCA_000720555_03371; GCA_000720555_03372
Mixed, incl. Sortase domain, and Transglycosylase associated protein: GCA_000720555_01294; GCA_000720555_03197; GCA_000720555_03198; GCA_000720555_03200; GCA_000720555_03201; GCA_000720555_03202; GCA_000720555_03203; GCA_000720555_03614; GCA_000720555_04009; GCA_000720555_04094; GCA_000720555_04565; GCA_000720555_04566; GCA_000720555_04567; GCA_000720555_05743; GCA_000720555_07003
Sortase domain, and Bacterial protein of unknown function (DUF881): GCA_000720555_03197; GCA_000720555_03198; GCA_000720555_03200; GCA_000720555_03201; GCA_000720555_03202; GCA_000720555_03203
Mixed, incl. RDD family, and Cell cycle: GCA_000720555_01294; GCA_000720555_03614; GCA_000720555_04094; GCA_000720555_05743; GCA_000720555_07003
Mixed, incl. Methyltransferase complex, and Photosynthesis - antenna proteins: GCA_000720555_01465; GCA_000720555_01466; GCA_000720555_01467; GCA_000720555_01468; GCA_000720555_02417; GCA_000720555_02419; GCA_000720555_03661; GCA_000720555_03662; GCA_000720555_03664; GCA_000720555_03665; GCA_000720555_03687; GCA_000720555_04415; GCA_000720555_06477; GCA_000720555_06743
Mixed, incl. Error-free translesion synthesis, and Aminomethyltransferase folate-binding domain: GCA_000720555_01465; GCA_000720555_01466; GCA_000720555_01467; GCA_000720555_01468; GCA_000720555_03687; GCA_000720555_06743
Mixed, incl. Methyltransferase complex, and PD-(D/E)XK nuclease superfamily: GCA_000720555_03661; GCA_000720555_03662; GCA_000720555_03664; GCA_000720555_03665; GCA_000720555_04415; GCA_000720555_06477
Mostly uncharacterized, incl. SURF1 family, and Ferrous iron transmembrane transporter activity: GCA_000720555_01078; GCA_000720555_03140; GCA_000720555_03141; GCA_000720555_03316; GCA_000720555_03396; GCA_000720555_03398; GCA_000720555_03401; GCA_000720555_03402; GCA_000720555_03403; GCA_000720555_03742; GCA_000720555_03743; GCA_000720555_03744; GCA_000720555_03745; GCA_000720555_03746; GCA_000720555_03747; GCA_000720555_04444; GCA_000720555_04445; GCA_000720555_04446; GCA_000720555_04715; GCA_000720555_04716; GCA_000720555_06503; GCA_000720555_06523; GCA_000720555_06927; GCA_000720555_06960; GCA_000720555_06962; GCA_000720555_07026; GCA_000720555_07027
Mostly uncharacterized, incl. Ferrous iron transmembrane transporter activity, and Putative S-adenosyl-L-methionine-dependent methyltransferase: GCA_000720555_01078; GCA_000720555_03140; GCA_000720555_03141; GCA_000720555_03316; GCA_000720555_03742; GCA_000720555_03743; GCA_000720555_03744; GCA_000720555_03745; GCA_000720555_03746; GCA_000720555_03747; GCA_000720555_04444; GCA_000720555_04445; GCA_000720555_04446; GCA_000720555_04715; GCA_000720555_04716; GCA_000720555_06503; GCA_000720555_06927; GCA_000720555_06960; GCA_000720555_06962; GCA_000720555_07026; GCA_000720555_07027
Mostly uncharacterized, incl. Putative S-adenosyl-L-methionine-dependent methyltransferase, and Protein import: GCA_000720555_03316; GCA_000720555_03742; GCA_000720555_03743; GCA_000720555_03744; GCA_000720555_03745; GCA_000720555_03746; GCA_000720555_03747; GCA_000720555_04715; GCA_000720555_04716; GCA_000720555_06503; GCA_000720555_06927
Mixed, incl. ABC transporter, and ABC-2 family transporter protein: GCA_000720555_03742; GCA_000720555_03743; GCA_000720555_03744; GCA_000720555_03745; GCA_000720555_03746; GCA_000720555_03747
Mixed, incl. Putative S-adenosyl-L-methionine-dependent methyltransferase, and Protein import: GCA_000720555_03316; GCA_000720555_04715; GCA_000720555_04716; GCA_000720555_06503; GCA_000720555_06927
Proton-transporting ATP synthase complex, and Glycosyl transferase family 4: GCA_000720555_05387; GCA_000720555_05389; GCA_000720555_05390; GCA_000720555_05391; GCA_000720555_05394; GCA_000720555_05395; GCA_000720555_05396; GCA_000720555_05397; GCA_000720555_05398; GCA_000720555_05399; GCA_000720555_05400; GCA_000720555_05401; GCA_000720555_05402; GCA_000720555_05403; GCA_000720555_05404
Mixed, incl. Ferrous iron transmembrane transporter activity, and Succinyl-CoA ligase like flavodoxin domain: GCA_000720555_01078; GCA_000720555_03140; GCA_000720555_03141; GCA_000720555_04444; GCA_000720555_04445; GCA_000720555_04446
Mixed, incl. SURF1 family, and Bacterial nucleoid: GCA_000720555_03396; GCA_000720555_03398; GCA_000720555_03401; GCA_000720555_03402; GCA_000720555_03403; GCA_000720555_06523
ATP synthesis: GCA_000720555_05396; GCA_000720555_05397; GCA_000720555_05398; GCA_000720555_05399; GCA_000720555_05400; GCA_000720555_05401; GCA_000720555_05402; GCA_000720555_05403
Mixed, incl. TAT protein transport complex, and Prohibitin homologues: GCA_000720555_01676; GCA_000720555_01677; GCA_000720555_01679; GCA_000720555_01845; GCA_000720555_02413; GCA_000720555_02414; GCA_000720555_02415; GCA_000720555_02853; GCA_000720555_03204; GCA_000720555_03642; GCA_000720555_03643; GCA_000720555_03644; GCA_000720555_03645; GCA_000720555_03646; GCA_000720555_03647; GCA_000720555_03648; GCA_000720555_03651; GCA_000720555_03652; GCA_000720555_03653; GCA_000720555_04543; GCA_000720555_04544; GCA_000720555_04545; GCA_000720555_04546; GCA_000720555_04547; GCA_000720555_04769; GCA_000720555_05034; GCA_000720555_05055; GCA_000720555_05214; GCA_000720555_05339; GCA_000720555_05668; GCA_000720555_05690; GCA_000720555_06025; GCA_000720555_06387; GCA_000720555_06388; GCA_000720555_06910
Mixed, incl. Prohibitin homologues, and Domain of unknown function (DUF4287): GCA_000720555_01676; GCA_000720555_01677; GCA_000720555_01679; GCA_000720555_02853; GCA_000720555_04543; GCA_000720555_04544; GCA_000720555_04545; GCA_000720555_04546; GCA_000720555_04547; GCA_000720555_05214; GCA_000720555_05339; GCA_000720555_05668; GCA_000720555_06387; GCA_000720555_06388; GCA_000720555_06910
Prohibitin homologues, and ATP-dependent peptidase activity: GCA_000720555_02853; GCA_000720555_05668; GCA_000720555_06387; GCA_000720555_06388; GCA_000720555_06910
Mixed, incl. Prohibitin homologues, and Sulfite exporter TauE/SafE: GCA_000720555_04543; GCA_000720555_04544; GCA_000720555_04545; GCA_000720555_04546; GCA_000720555_04547; GCA_000720555_05339
Mixed, incl. TAT protein transport complex, and Rhomboid family: GCA_000720555_01845; GCA_000720555_03204; GCA_000720555_03642; GCA_000720555_03643; GCA_000720555_03644; GCA_000720555_03645; GCA_000720555_03646; GCA_000720555_03647; GCA_000720555_03648; GCA_000720555_03651; GCA_000720555_03652; GCA_000720555_03653; GCA_000720555_04769; GCA_000720555_05034; GCA_000720555_05055; GCA_000720555_05690
TAT protein transport complex: GCA_000720555_01845; GCA_000720555_03643; GCA_000720555_03644; GCA_000720555_04769; GCA_000720555_05034; GCA_000720555_05690
WYL domain, and RNA catabolic process: GCA_000720555_03642; GCA_000720555_03645; GCA_000720555_03646; GCA_000720555_03647; GCA_000720555_03648
Mostly uncharacterized, incl. Peptidase_C39 like family, and RNA polymerase-binding protein: GCA_000720555_02875; GCA_000720555_02877; GCA_000720555_04654; GCA_000720555_04655; GCA_000720555_04657; GCA_000720555_04662; GCA_000720555_04663; GCA_000720555_04664; GCA_000720555_04666; GCA_000720555_04667; GCA_000720555_04668; GCA_000720555_04676; GCA_000720555_04677
Mixed, incl. Peptidase_C39 like family, and LPPG:FO 2-phospho-L-lactate transferase activity: GCA_000720555_04662; GCA_000720555_04663; GCA_000720555_04664; GCA_000720555_04666; GCA_000720555_04667; GCA_000720555_04668
Mostly uncharacterized, incl. L,D-transpeptidase catalytic domain, and Arsenate ion transmembrane transport: GCA_000720555_01438; GCA_000720555_01440; GCA_000720555_01490; GCA_000720555_03230; GCA_000720555_03430; GCA_000720555_03431; GCA_000720555_03432; GCA_000720555_03433; GCA_000720555_03434; GCA_000720555_03435; GCA_000720555_03439; GCA_000720555_03695; GCA_000720555_03712; GCA_000720555_03713; GCA_000720555_03714; GCA_000720555_03715; GCA_000720555_03717; GCA_000720555_05101; GCA_000720555_05102; GCA_000720555_05103; GCA_000720555_05104; GCA_000720555_05105; GCA_000720555_05107; GCA_000720555_05108; GCA_000720555_05475; GCA_000720555_05476; GCA_000720555_05614; GCA_000720555_05615; GCA_000720555_05617; GCA_000720555_06451; GCA_000720555_06452; GCA_000720555_06453; GCA_000720555_06582; GCA_000720555_06583; GCA_000720555_06651; GCA_000720555_07129
Mixed, incl. Arsenate ion transmembrane transport, and Methylglyoxal metabolic process: GCA_000720555_01438; GCA_000720555_01440; GCA_000720555_01490; GCA_000720555_03430; GCA_000720555_03431; GCA_000720555_03432; GCA_000720555_03433; GCA_000720555_03434; GCA_000720555_03435; GCA_000720555_03712; GCA_000720555_03713; GCA_000720555_03714; GCA_000720555_03715; GCA_000720555_03717; GCA_000720555_05101; GCA_000720555_05102; GCA_000720555_05103; GCA_000720555_05104; GCA_000720555_05105; GCA_000720555_05107; GCA_000720555_05108; GCA_000720555_06582; GCA_000720555_06583
